A KEGG organism pathway
Organism: Gloeomargaritales cyanobacterium VI4D9 (Prokaryotes > Bacteria > Cyanobacteriota > unclassified Gloeomargaritales)
The steps and any description are KEGG's general ones. This genome's genes are matched to them by orthology.
Only part of this genome's gene assignments is listed here.

[Genes]
- metH (LQF76_06745): methionine synthase [K00548; EC 2.1.1.13]
- LQF76_08280: serine hydroxymethyltransferase [K00600; EC 2.1.2.1]
- LQF76_02350: 5-formyltetrahydrofolate cyclo-ligase [K01934; EC 6.3.3.2]

Name of this pathway: Folate transport and metabolism - Gloeomargaritales cyanobacterium VI4D9
KEGG pathway gcy04981
Class: Organismal Systems > Digestive system
